Protein modification > phosphorylation > protein serine/threonine phosphatase superfamily > PPP Fe-Zn-dependent phosphatase families > PPKL-class phosphatase (BSU/BSL)
Cucumis sativus L., MapMan bin assignment (PLAZA 5.0)

Identifier: 18.4.25.1.7
Parent bin: Protein modification > phosphorylation > protein serine/threonine phosphatase superfamily > PPP Fe-Zn-dependent phosphatase families

Genes assigned to this bin (3):
- CsaV3_1G043930
- CsaV3_6G037020
- CsaV3_6G038590
